# Tyrosine metabolism - Luteolibacter ambystomatis
KEGG pathway lamb00350
Organism: Luteolibacter ambystomatis (Prokaryotes > Bacteria > Verrucomicrobiota > Luteolibacter)
The steps and any description are KEGG's general ones. This genome's genes are matched to them by orthology.
Class: Metabolism > Amino acid metabolism

[Reactions]
- L-Tyrosine <=> 3-(4-Hydroxyphenyl)pyruvate. L-Tyrosine + 2-Oxoglutarate <=> 3-(4-Hydroxyphenyl)pyruvate + L-Glutamate (R00734, EC 2.6.1.1, 2.6.1.9). Catalysed by aspartate aminotransferase: KBB96_13115; histidinol-phosphate aminotransferase: KBB96_10455.
- L-Tyrosine => 3,4-Dihydroxy-L-phenylalanine. L-Tyrosine + Oxygen <=> 3,4-Dihydroxy-L-phenylalanine + H2O (R00731, EC 1.14.18.1). Catalysed by tyrosinase: KBB96_04140.
- 5,6-Dihydroxyindole => Indole-5,6-quinone. 2 5,6-Dihydroxyindole + Oxygen <=> 2 Indole-5,6-quinone + 2 H2O (R04884, EC 1.14.18.1). Catalysed by tyrosinase: KBB96_04140.
- L-Tyrosine => Dopaquinone. 3,4-Dihydroxy-L-phenylalanine + L-Tyrosine + Oxygen <=> Dopaquinone + 3,4-Dihydroxy-L-phenylalanine + H2O (R02078, EC 1.14.18.1). Catalysed by tyrosinase: KBB96_04140.
